A KEGG organism pathway
Organism: Mycobacterium haemophilum (Prokaryotes > Bacteria > Actinomycetota > Mycobacterium)
Derived from the reference map by orthology, which does not show that the pathway is active here.

[Interactions and regulation (reference wiring, genes placed by orthology)]
B586_05315 [penP]/B586_05330 [penP] inhibits beta-Lactam antibiotics.
beta-Lactam antibiotics inhibits B586_10335 [ftsI].
beta-Lactam antibiotics indirectly activates B586_04030 [oppA] group (B586_04030 [oppA], B586_04035 [oppB], B586_04040 [oppC], B586_04045 [oppF]).
beta-Lactam antibiotics activates B586_11750 [blaR1].
B586_11750 [blaR1] inhibits B586_11745 [blaI].
B586_11745 [blaI] represses expression of B586_05315 [penP]/B586_05330 [penP].
B586_04030 [oppA] group indirectly activates B586_01075 [nagZ].
B586_01075 [nagZ] indirectly inhibits B586_11745 [blaI].

[Genes]
B586_01075: beta-glucosidase [K01207; EC 3.2.1.52]
B586_04030: ABC transporter substrate-binding protein [K15580]
B586_04035: ABC transporter permease [K15581]
B586_04040: peptide ABC transporter permease [K15582]
B586_04045: ABC transporter ATP-binding protein [K10823, K15583]
B586_11750: Zn-dependent protease with chaperone function [K02172]
B586_11745: transcriptional regulator [K02171]
B586_05315: class [K17836; EC 3.5.2.6]
B586_05330: serine hydrolase [K17836; EC 3.5.2.6]
B586_10335: cell division protein FtsI [K03587; EC 3.4.16.4]

This pathway is beta-Lactam resistance - Mycobacterium haemophilum.
KEGG pathway mhad01501
Class: Human Diseases > Drug resistance: antimicrobial

[Modules complete in this genome]
beta-Lactam resistance, Bla system (M00627)
